IMP biosynthesis via salvage pathway in Nyssa sinensis

Class: Purine metabolism. Proteins placed by automatic annotation (unreviewed entries).

Sub-pathway: IMP from AMP
Step 1 of 1: AMP deaminase (EC 3.5.4.6). Genes: F0562_015226 (A0A5J4ZI75), F0562_033725 (A0A5J5AI77)
  AMP + H2O + H(+) = IMP + NH4(+) [RHEA:14777]

Sub-pathway: IMP from hypoxanthine
Step 1 of 1: hypoxanthine phosphoribosyltransferase (EC 2.4.2.8). Genes: F0562_027451 (A0A5J5B5J3)
  IMP + diphosphate = hypoxanthine + 5-phospho-alpha-D-ribose 1-diphosphate [RHEA:17973]

Not placed at a step:
Other members. Genes: F0562_015267 (A0A5J4ZJV0)
